# Polyamine metabolism > putrescine biosynthesis > plastidial/nuclear pathway > arginine decarboxylase

Organism: Sequoiadendron giganteum
Source: MapMan bin assignment (PLAZA 5.0)

Genes assigned to this bin (2):
- SEGI_19594
- SEGI_07639

Identifier: 8.1.1.1
Parent bin: Polyamine metabolism > putrescine biosynthesis > plastidial/nuclear pathway
